# Carubv10028436m.g targets

Organism: Capsella rubella
Source: PlantRegMap
Method: promoter scan with the factor's binding motif, no further support

Genes with the motif in their promoter (421):
Carubv10000089m.g, Carubv10000101m.g, Carubv10000113m.g, Carubv10000124m.g, Carubv10000169m.g, Carubv10000458m.g, Carubv10000731m.g, Carubv10000754m.g, Carubv10000827m.g, Carubv10000930m.g, Carubv10000931m.g, Carubv10001022m.g, Carubv10001097m.g, Carubv10001227m.g, Carubv10001254m.g, Carubv10001277m.g, Carubv10001297m.g, Carubv10001409m.g, Carubv10001418m.g, Carubv10001442m.g, Carubv10001457m.g, Carubv10001513m.g, Carubv10001539m.g, Carubv10001588m.g, Carubv10001654m.g,
Carubv10001667m.g, Carubv10001704m.g, Carubv10001755m.g, Carubv10001860m.g, Carubv10001912m.g, Carubv10002019m.g, Carubv10002131m.g, Carubv10002138m.g, Carubv10002165m.g, Carubv10002234m.g, Carubv10002386m.g, Carubv10002661m.g, Carubv10002664m.g, Carubv10002670m.g, Carubv10002739m.g, Carubv10002878m.g, Carubv10002947m.g, Carubv10003031m.g, Carubv10003166m.g, Carubv10003200m.g, Carubv10003202m.g, Carubv10003293m.g, Carubv10003397m.g, Carubv10003657m.g, Carubv10003730m.g,
Carubv10003875m.g, Carubv10004099m.g, Carubv10004180m.g, Carubv10004208m.g, Carubv10004218m.g, Carubv10004278m.g, Carubv10004358m.g, Carubv10004382m.g, Carubv10004565m.g, Carubv10004603m.g, Carubv10004646m.g, Carubv10004671m.g, Carubv10004679m.g, Carubv10004698m.g, Carubv10004788m.g, Carubv10004825m.g, Carubv10004848m.g, Carubv10004953m.g, Carubv10005071m.g, Carubv10005134m.g, Carubv10005314m.g, Carubv10005363m.g, Carubv10005543m.g, Carubv10005586m.g, Carubv10005665m.g,
Carubv10005783m.g, Carubv10005840m.g, Carubv10005893m.g, Carubv10005932m.g, Carubv10005960m.g, Carubv10006004m.g, Carubv10006008m.g, Carubv10006063m.g, Carubv10006142m.g, Carubv10006349m.g, Carubv10006373m.g, Carubv10006413m.g, Carubv10006459m.g, Carubv10006520m.g, Carubv10006584m.g, Carubv10006613m.g, Carubv10006641m.g, Carubv10006649m.g, Carubv10006792m.g, Carubv10006800m.g, Carubv10006875m.g, Carubv10006955m.g, Carubv10007094m.g, Carubv10007191m.g, Carubv10007214m.g,
Carubv10007269m.g, Carubv10007358m.g, Carubv10007359m.g, Carubv10007452m.g, Carubv10007466m.g, Carubv10007484m.g, Carubv10007559m.g, Carubv10007586m.g, Carubv10007716m.g, Carubv10007862m.g, Carubv10007877m.g, Carubv10007974m.g, Carubv10008078m.g, Carubv10008298m.g, Carubv10008378m.g, Carubv10008468m.g, Carubv10008735m.g, Carubv10008754m.g, Carubv10008811m.g, Carubv10008910m.g, Carubv10008934m.g, Carubv10008954m.g, Carubv10009112m.g, Carubv10009178m.g, Carubv10009310m.g,
Carubv10009428m.g, Carubv10009500m.g, Carubv10009541m.g, Carubv10009583m.g, Carubv10009586m.g, Carubv10009662m.g, Carubv10009705m.g, Carubv10009773m.g, Carubv10009831m.g, Carubv10009900m.g, Carubv10009938m.g, Carubv10009989m.g, Carubv10010208m.g, Carubv10010224m.g, Carubv10010243m.g, Carubv10010295m.g, Carubv10010383m.g, Carubv10010488m.g, Carubv10010546m.g, Carubv10010798m.g, Carubv10010864m.g, Carubv10010943m.g, Carubv10011053m.g, Carubv10011074m.g, Carubv10011313m.g,
Carubv10011319m.g, Carubv10011422m.g, Carubv10011466m.g, Carubv10011508m.g, Carubv10011599m.g, Carubv10011604m.g, Carubv10011633m.g, Carubv10011728m.g, Carubv10011995m.g, Carubv10012169m.g, Carubv10012219m.g, Carubv10012288m.g, Carubv10012299m.g, Carubv10012335m.g, Carubv10012451m.g, Carubv10012470m.g, Carubv10012482m.g, Carubv10012509m.g, Carubv10012574m.g, Carubv10012615m.g, Carubv10012704m.g, Carubv10012869m.g, Carubv10012880m.g, Carubv10012953m.g, Carubv10012963m.g,
Carubv10013004m.g, Carubv10013029m.g, Carubv10013090m.g, Carubv10013138m.g, Carubv10013237m.g, Carubv10013284m.g, Carubv10013361m.g, Carubv10013386m.g, Carubv10013597m.g, Carubv10013616m.g, Carubv10013689m.g, Carubv10013721m.g, Carubv10013730m.g, Carubv10013875m.g, Carubv10014064m.g, Carubv10014088m.g, Carubv10014217m.g, Carubv10014282m.g, Carubv10014536m.g, Carubv10014597m.g, Carubv10014610m.g, Carubv10014669m.g, Carubv10014710m.g, Carubv10014763m.g, Carubv10014773m.g,
Carubv10014782m.g, Carubv10014791m.g, Carubv10014823m.g, Carubv10014842m.g, Carubv10015111m.g, Carubv10015226m.g, Carubv10015250m.g, Carubv10015363m.g, Carubv10015538m.g, Carubv10015577m.g, Carubv10015610m.g, Carubv10015681m.g, Carubv10015740m.g, Carubv10015758m.g, Carubv10015825m.g, Carubv10015862m.g, Carubv10015962m.g, Carubv10015963m.g, Carubv10015965m.g, Carubv10016051m.g, Carubv10016066m.g, Carubv10016116m.g, Carubv10016170m.g, Carubv10016200m.g, Carubv10016216m.g,
Carubv10016227m.g, Carubv10016243m.g, Carubv10016288m.g, Carubv10016293m.g, Carubv10016342m.g, Carubv10016443m.g, Carubv10016471m.g, Carubv10016569m.g, Carubv10016613m.g, Carubv10016622m.g, Carubv10016663m.g, Carubv10016820m.g, Carubv10016875m.g, Carubv10016876m.g, Carubv10017079m.g, Carubv10017219m.g, Carubv10017241m.g, Carubv10017314m.g, Carubv10017324m.g, Carubv10017352m.g, Carubv10017459m.g, Carubv10017468m.g, Carubv10017560m.g, Carubv10017586m.g, Carubv10017683m.g,
Carubv10017712m.g, Carubv10017754m.g, Carubv10017885m.g, Carubv10017889m.g, Carubv10017908m.g, Carubv10017968m.g, Carubv10018009m.g, Carubv10018026m.g, Carubv10018194m.g, Carubv10018332m.g, Carubv10018344m.g, Carubv10018656m.g, Carubv10018676m.g, Carubv10018678m.g, Carubv10018836m.g, Carubv10018899m.g, Carubv10018900m.g, Carubv10018946m.g, Carubv10019022m.g, Carubv10019038m.g, Carubv10019067m.g, Carubv10019122m.g, Carubv10019152m.g, Carubv10019191m.g, Carubv10019268m.g,
Carubv10019292m.g, Carubv10019416m.g, Carubv10019502m.g, Carubv10019581m.g, Carubv10019594m.g, Carubv10019658m.g, Carubv10019712m.g, Carubv10019724m.g, Carubv10019905m.g, Carubv10020135m.g, Carubv10020143m.g, Carubv10020204m.g, Carubv10020251m.g, Carubv10020359m.g, Carubv10020404m.g, Carubv10020466m.g, Carubv10020491m.g, Carubv10020499m.g, Carubv10020558m.g, Carubv10020588m.g, Carubv10020589m.g, Carubv10020628m.g, Carubv10020667m.g, Carubv10020680m.g, Carubv10020728m.g,
Carubv10020866m.g, Carubv10020891m.g, Carubv10020898m.g, Carubv10020919m.g, Carubv10020927m.g, Carubv10020983m.g, Carubv10021034m.g, Carubv10021036m.g, Carubv10021087m.g, Carubv10021110m.g, Carubv10021135m.g, Carubv10021165m.g, Carubv10021236m.g, Carubv10021331m.g, Carubv10021370m.g, Carubv10021395m.g, Carubv10021401m.g, Carubv10021422m.g, Carubv10021535m.g, Carubv10021586m.g, Carubv10021598m.g, Carubv10021667m.g, Carubv10021717m.g, Carubv10021748m.g, Carubv10021757m.g,
Carubv10021764m.g, Carubv10021808m.g, Carubv10021857m.g, Carubv10021884m.g, Carubv10021929m.g, Carubv10021947m.g, Carubv10021968m.g, Carubv10022214m.g, Carubv10022270m.g, Carubv10022444m.g, Carubv10022465m.g, Carubv10022469m.g, Carubv10022505m.g, Carubv10022597m.g, Carubv10022637m.g, Carubv10022827m.g, Carubv10022856m.g, Carubv10022879m.g, Carubv10022881m.g, Carubv10023000m.g, Carubv10023006m.g, Carubv10023135m.g, Carubv10023370m.g, Carubv10023467m.g, Carubv10023554m.g,
Carubv10023588m.g, Carubv10023728m.g, Carubv10023737m.g, Carubv10023775m.g, Carubv10023958m.g, Carubv10023980m.g, Carubv10024096m.g, Carubv10024226m.g, Carubv10024243m.g, Carubv10024327m.g, Carubv10024420m.g, Carubv10024506m.g, Carubv10024585m.g, Carubv10024609m.g, Carubv10024659m.g, Carubv10024741m.g, Carubv10024833m.g, Carubv10024892m.g, Carubv10024942m.g, Carubv10024949m.g, Carubv10024953m.g, Carubv10024991m.g, Carubv10025010m.g, Carubv10025015m.g, Carubv10025031m.g,
Carubv10025034m.g, Carubv10025135m.g, Carubv10025174m.g, Carubv10025185m.g, Carubv10025191m.g, Carubv10025224m.g, Carubv10025231m.g, Carubv10025360m.g, Carubv10025453m.g, Carubv10025495m.g, Carubv10025536m.g, Carubv10025694m.g, Carubv10025753m.g, Carubv10025875m.g, Carubv10026123m.g, Carubv10026184m.g, Carubv10026326m.g, Carubv10026407m.g, Carubv10026412m.g, Carubv10026434m.g, Carubv10026440m.g, Carubv10026514m.g, Carubv10026589m.g, Carubv10026727m.g, Carubv10026774m.g,
Carubv10026910m.g, Carubv10026954m.g, Carubv10027151m.g, Carubv10027245m.g, Carubv10027258m.g, Carubv10027308m.g, Carubv10027384m.g, Carubv10027450m.g, Carubv10027497m.g, Carubv10027581m.g, Carubv10027661m.g, Carubv10027800m.g, Carubv10027886m.g, Carubv10027946m.g, Carubv10027972m.g, Carubv10028251m.g, Carubv10028272m.g, Carubv10028485m.g, Carubv10028503m.g, Carubv10028570m.g, Carubv10028629m.g
